Coenzyme metabolism > tetrahydrofolate metabolism > tetrahydrofolate (THF) interconversions > 5,10-methenyl-THF synthetase
Citrus clementina, MapMan bin assignment (PLAZA 5.0)

Identifier: 7.5.7.3
Parent bin: Coenzyme metabolism > tetrahydrofolate metabolism > tetrahydrofolate (THF) interconversions

Genes assigned to this bin (1):
- LOC18042423 (5-formyltetrahydrofolate cyclo-ligase-like protein COG0212)
